A KEGG organism pathway
Organism: Candidatus Electrothrix laxa (Prokaryotes > Bacteria > Thermodesulfobacteriota > Electrothrix)
The steps and any description are KEGG's general ones. This genome's genes are matched to them by orthology.
Only part of this genome's gene assignments is listed here.

## Reactions
- L-Alanine <=> D-Alanine (R00401, EC 5.1.1.1). Catalysed by alanine racemase: alr (KKHLCK_13100).
- D-Glutamate => UDP-N-acetylmuramoyl-L-alanyl-D-glutamate. ATP + UDP-N-acetylmuramoyl-L-alanine + D-Glutamate <=> ADP + Orthophosphate + UDP-N-acetylmuramoyl-L-alanyl-D-glutamate (R02783, EC 6.3.2.9). Catalysed by UDP-N-acetylmuramoylalanine--D-glutamate ligase: murD (KKHLCK_11625).
- LL-2,6-Diaminoheptanedioate <=> meso-2,6-Diaminoheptanedioate (R02735, EC 5.1.1.7). Catalysed by diaminopimelate epimerase: dapF (KKHLCK_13570).

This pathway is D-Amino acid metabolism - Candidatus Electrothrix laxa.
KEGG pathway elax00470
Class: Metabolism > Metabolism of other amino acids
